A KEGG organism pathway
Organism: Salinicoccus bachuensis (Prokaryotes > Bacteria > Bacilli > Salinicoccus)
The steps and any description are KEGG's general ones. This genome's genes are matched to them by orthology.
Only part of this genome's gene assignments is listed here.

Genes:
pfkA (RQP18_07750): 6-phosphofructokinase 1 [K00850; EC 2.7.1.11]
pnp (RQP18_05230): polyribonucleotide nucleotidyltransferase [K00962; EC 2.7.7.8]
eno (RQP18_02280): enolase 1/2/3 [K01689; EC 4.2.1.11]
rho (RQP18_10780): transcription termination factor Rho [K03628]
recQ (RQP18_01995): ATP-dependent DNA helicase RecQ [K03654; EC 5.6.2.4]
hfq (RQP18_05365): host factor-I protein [K03666]
dnaK (RQP18_06035): molecular chaperone DnaK [K04043]
groL (RQP18_10440): chaperonin GroEL [K04077; EC 5.6.1.7]
rnr (RQP18_02300): ribonuclease R [K12573; EC 3.1.13.1]
rny (RQP18_05285): ribonucrease Y [K18682; EC 3.1.-.-]

The pathway described above: RNA degradation - Salinicoccus bachuensis
KEGG pathway sbah03018
Class: Genetic Information Processing > Folding, sorting and degradation
